AGORA2 Corynebacterium jeikeium Cj30184 10: Beta-alanine metabolism
Organism: Corynebacterium jeikeium Cj30184 10
4 reactions and 2 genes.

1. Aminobutyraldehyde Dehydrogenase, EC 1.2.1.-, 1.2.1.19, 1.2.1.3
   4-Aminobutanal + Water + Nicotinamide adenine dinucleotide => 4-Aminobutanoate + 2 proton + Nicotinamide adenine dinucleotide - reduced  (cytosol)
   Genes: JQ45_RS03070
   Rhea 19108; KEGG R02549; MetaNetX MNXR95191

2. 4-Aminobutyraldehyde:nad[c]+ oxidoreductase, EC 1.2.1.3
   4-Aminobutanal + Water + Nicotinamide adenine dinucleotide phosphate <=> 4-Aminobutanoate + 2 proton + Nicotinamide adenine dinucleotide phosphate - reduced  (cytosol)
   Genes: JQ45_RS03070
   MetaNetX MNXR14923

3. Aspartate 1-Decarboxylase, EC 4.1.1.11, 4.1.1.15
   L-aspartate + proton => beta-alanine + Carbon dioxide  (cytosol)
   Genes: JQ45_RS01210
   Rhea 19500; KEGG R00489; MetaNetX MNXR96077

4. Beta-Aminopropion Aldehyde:NAD+ Oxidoreductase
   beta-Aminopropion aldehyde + Water + Nicotinamide adenine dinucleotide => beta-alanine + 2 proton + Nicotinamide adenine dinucleotide - reduced  (cytosol)
   Genes: JQ45_RS03070
   MetaNetX MNXR95891